Spermidine biosynthesis in [Clostridium] saccharolyticum WM1

Class: Amine and polyamine biosynthesis. Proteins placed by automatic annotation (unreviewed entries).

Sub-pathway: spermidine from putrescine
Step 1 of 1: spermidine synthase (EC 2.5.1.16). Genes: speE (Closa_0375, D9R322)
  S-adenosyl 3-(methylsulfanyl)propylamine + putrescine = S-methyl-5'-thioadenosine + spermidine + H(+) [RHEA:12721]
